Organism: Tessaracoccus lapidicaptus. Proteins placed by automatic annotation (unreviewed entries).

Other members. Genes: lspA (BCR15_08730, A0A1C0AI18)

Pathway: lipoprotein biosynthesis (signal peptide cleavage) (protein modification) in Tessaracoccus lapidicaptus.
